Tetrahydrofolylpolyglutamate biosynthesis in Vanrija humicola

Class: Cofactor biosynthesis. Proteins placed by automatic annotation (unreviewed entries).

Other members. Genes: VHUM_01805 (A0A7D8V220)
